Organism: Homo sapiens
Evidence: text mining, prediction, high-throughput screens or automatic expansion of pathway diagrams; not curated as such by hand

Text-mined or predicted regulation:
1. Transcription factors without a cited paper, each regulates transcription of [this gene product]: CTCF, EGR1, FOS, HNF4A, STAT1, TAL1, TFAP2C [PAZAR, DoRothEA confidence D]; E2F4, ETS1, SPI1 [ARACNe-GTEx, PAZAR, DoRothEA confidence D]

Intercellular roles and location: intracellular, receptor, transmembrane, transporter

Target: SLC2A6
Identifier: Q9UGQ3
Protein name: Solute carrier family 2, facilitated glucose transporter member 6